CMP-3-deoxy-D-manno-octulosonate biosynthesis in Halomonas campaniensis

Class: Nucleotide-sugar biosynthesis. Proteins placed by automatic annotation (unreviewed entries).

Sub-pathway: CMP-3-deoxy-D-manno-octulosonate from 3-deoxy-D-manno-octulosonate and CTP
Step 1 of 1: 3-deoxy-manno-octulosonate cytidylyltransferase (EC 2.7.7.38). Genes: kdsB (JI62_02325, A0A246S4T8), kdsB (BDK63_000889, A0A7W5K2B4)
  3-deoxy-alpha-D-manno-oct-2-ulosonate + CTP = CMP-3-deoxy-beta-D-manno-octulosonate + diphosphate [RHEA:23448]
